Organism: [Actinobacillus] rossii. Proteins placed by automatic annotation (unreviewed entries).

Sub-pathway: S-adenosyl-L-methionine from L-methionine
Step 1 of 1: methionine adenosyltransferase (EC 2.5.1.6). Genes: metK (NCTC10801_01282, A0A380TSH3)
  L-methionine + ATP + H2O = S-adenosyl-L-methionine + phosphate + diphosphate [RHEA:21080]

Pathway: S-adenosyl-L-methionine biosynthesis (amino-acid biosynthesis) in [Actinobacillus] rossii.
